L-homocysteine biosynthesis in Sulfuricella denitrificans skB26

Class: Amino-acid biosynthesis. Proteins placed by automatic annotation (unreviewed entries).

Sub-pathway: L-homocysteine from S-adenosyl-L-homocysteine
Step 1 of 1: adenosylhomocysteinase (EC 3.13.2.1). Genes: ahcY (SCD_n00424, S6AB36)
  S-adenosyl-L-homocysteine + H2O = L-homocysteine + adenosine [RHEA:21708]
